Isopentenyl diphosphate biosynthesis via DXP pathway in Pseudoblastomonas halimionae

Class: Isoprenoid biosynthesis. Proteins placed by automatic annotation (unreviewed entries).

Sub-pathway: isopentenyl diphosphate from 1-deoxy-D-xylulose 5-phosphate
Step 1 of 6: 1-deoxy-D-xylulose-5-phosphate reductoisomerase (EC 1.1.1.267). Genes: dxr (GRI68_03105, A0A6I4U1J6)
  2-C-methyl-D-erythritol 4-phosphate + NADP(+) = 1-deoxy-D-xylulose 5-phosphate + NADPH + H(+) [RHEA:13717]
Step 3 of 6: 4-(cytidine 5'-diphospho)-2-C-methyl-D-erythritol kinase (EC 2.7.1.148). Genes: ispE (GRI68_03685, A0A6I4U0H2)
  4-CDP-2-C-methyl-D-erythritol + ATP = 4-CDP-2-C-methyl-D-erythritol 2-phosphate + ADP + H(+) [RHEA:18437]
Step 4 of 6: 2-C-methyl-D-erythritol 2,4-cyclodiphosphate synthase (EC 4.6.1.12); 2-C-methyl-D-erythritol 4-phosphate cytidylyltransferase (EC 2.7.7.60). Genes: ispDF (GRI68_04845, A0A6I4U0E2)
  4-CDP-2-C-methyl-D-erythritol 2-phosphate = 2-C-methyl-D-erythritol 2,4-cyclic diphosphate + CMP [RHEA:23864]
  2-C-methyl-D-erythritol 4-phosphate + CTP + H(+) = 4-CDP-2-C-methyl-D-erythritol + diphosphate [RHEA:13429]
Step 5 of 6: (E)-4-hydroxy-3-methylbut-2-enyl-diphosphate synthase (flavodoxin) (EC 1.17.7.3). Genes: ispG (GRI68_10505, A0A6I4U8K3)
  (2E)-4-hydroxy-3-methylbut-2-enyl diphosphate + oxidized [flavodoxin] + H2O + 2 H(+) = 2-C-methyl-D-erythritol 2,4-cyclic diphosphate + reduced [flavodoxin] [RHEA:43604]
Step 6 of 6: 4-hydroxy-3-methylbut-2-enyl diphosphate reductase (EC 1.17.7.4). Genes: ispH (GRI68_08290, A0A6I4U792)
  isopentenyl diphosphate + 2 oxidized [2Fe-2S]-[ferredoxin] + H2O = (2E)-4-hydroxy-3-methylbut-2-enyl diphosphate + 2 reduced [2Fe-2S]-[ferredoxin] + 2 H(+) [RHEA:24488]
  dimethylallyl diphosphate + 2 oxidized [2Fe-2S]-[ferredoxin] + H2O = (2E)-4-hydroxy-3-methylbut-2-enyl diphosphate + 2 reduced [2Fe-2S]-[ferredoxin] + 2 H(+) [RHEA:24825]
